Heme O biosynthesis in Aquimarina spongiae

Class: Porphyrin-containing compound metabolism. Proteins placed by automatic annotation (unreviewed entries).

Sub-pathway: heme O from protoheme
Step 1 of 1: heme o synthase (EC 2.5.1.141). Genes: ctaB (SAMN04488508_103283, A0A1M6E931)
  heme b + (2E,6E)-farnesyl diphosphate + H2O = Fe(II)-heme o + diphosphate [RHEA:28070]
